# Dohh
Organism: Rattus norvegicus (translated from human by orthology)
Evidence: text mining, prediction, high-throughput screens or automatic expansion of pathway diagrams; not curated as such by hand
Identifier: Q5PPJ4
Protein name: Deoxyhypusine hydroxylase

Text-mined or predicted regulation:
Transcription factors without a cited paper, each regulates transcription of Dohh: A0A8I5ZMQ8, Egr1, Ets1, Fos [PAZAR, DoRothEA confidence D]; Ep300, Taf1, Usf2 [ENCODE-proximal]; Nfyb [ReMap, DoRothEA confidence D]